Pathway: Base excision repair - Aliarcobacter cibarius
KEGG pathway acib03410
Organism: Aliarcobacter cibarius (Prokaryotes > Bacteria > Campylobacterota > Aliarcobacter)
Genes are placed on KEGG's reference pathway by orthology. The organism may not use every step.
Class: Genetic Information Processing > Replication and repair

Base excision repair (BER) is the predominant DNA damage repair pathway for the processing of small base lesions, derived from oxidation and alkylation damages. BER is normally defined as DNA repair initiated by lesion-specific DNA glycosylases and completed by either of the two sub-pathways: short-patch BER where only one nucleotide is replaced and long-patch BER where 2-13 nucleotides are replaced. Each sub-pathway of BER relies on the formation of protein complexes that assemble at the site of the DNA lesion and facilitate repair in a coordinated fashion. This process of complex formation appears to provide an increase in specificity and efficiency to the BER pathway, thereby facilitating the maintenance of genome integrity by preventing the accumulation of highly toxic repair intermediates.

## Genes
- nth (ACBT_1685): endonuclease III [K10773; EC 3.2.2.-, 4.2.99.18]
- ung (ACBT_0037): uracil-DNA glycosylase, family 1 [K03648; EC 3.2.2.27]
- ACBT_1588: uracil-DNA glycosylase, family 4 [K21929; EC 3.2.2.27]
- xth (ACBT_1281): exodeoxyribonuclease III (exonuclease III) [K01142; EC 3.1.11.2]
- nfo (ACBT_0370): endonuclease IV [K01151; EC 3.1.21.2]
- recJ (ACBT_1972): single-stranded DNA-specific exonuclease [K07462; EC 3.1.-.-]
- ligA (ACBT_1118): DNA ligase, NAD-dependent [K01972; EC 6.5.1.2]
